One subsystem of EMBL GEMs bacterium 2013Arg42i 2013Ark11, a genome-scale metabolic model of bacterium 2013Arg42i 2013Ark11: 11 reactions and 5 genes.
The model file names no subsystems; reactions are grouped by the subsystem or pathway that their identifiers have in BiGG, VMH, KEGG or MetaCyc, so a group may be only a fragment of its pathway.

1. Glycolaldehyde dehydrogenase, EC 1.2.1.21
   Glycolaldehyde + H2O + NAD+ -> Glycolate + 2 H+ + NADH  (cytosol)

2. Glycine Cleavage System, EC 2.1.2.10
   Glycine + NAD+ + 5,6,7,8-Tetrahydrofolate -> CO2 + 5,10-Methylenetetrahydrofolate + NADH + Ammonium  (cytosol)

3. Methylenetetrahydrofolate dehydrogenase (NADP), EC 1.5.1.5
   5,10-Methylenetetrahydrofolate + NADP+ <-> 5,10-Methenyltetrahydrofolate + NADPH  (cytosol)
   Genes: WP_092342542.1

4. Methenyltetrahydrofolate cyclohydrolase, EC 3.5.4.9
   H2O + 5,10-Methenyltetrahydrofolate <-> 10-Formyltetrahydrofolate + H+  (cytosol)
   Genes: WP_092342542.1

5. Tetrahydrofolate aminomethyltransferase, EC 2.1.2.10
   H2O + 5,10-Methenyltetrahydrofolate -> 5-Formyltetrahydrofolate + H+  (cytosol)
   Genes: WP_092486478.1

6. 5 formethyltetrahydrofolate cyclo ligase, EC 6.3.3.2
   5-Formyltetrahydrofolate + ATP -> ADP + 5,10-Methenyltetrahydrofolate + Phosphate  (cytosol)
   Genes: WP_092342775.1

7. Methylenetetrahydrofolate dehydrogenase  NAD, EC 1.5.1.15
   5,10-Methylenetetrahydrofolate + NAD+ -> 5,10-Methenyltetrahydrofolate + NADH  (cytosol)
   Genes: WP_092342542.1

8. 2-amino-4-hydroxy-6-hydroxymethyldihydropteridine diphosphokinase
   ATP + 2 Amino 4 hydroxy 6 hydroxymethyl 7 8 dihydropteridine -> AMP + H+ + 2 Amino 4 hydroxy 6 hydroxymethyl 7 8 dihydropteridine diphosphate  (cytosol)

9. Dihydropteroate synthase, EC 2.5.1.15
   4-Aminobenzoate + 2 Amino 4 hydroxy 6 hydroxymethyl 7 8 dihydropteridine diphosphate -> Dihydropteroate + Diphosphate  (cytosol)
   Genes: WP_092490534.1

10. Dihydrofolate reductase
   7,8-Dihydrofolate + NADP+ <-> NADPH + Folate  (cytosol)
   Genes: WP_092342731.1

11. Folate reductase, EC 1.5.1.3
   NADPH + Folate -> 7,8-Dihydrofolate + NADP+  (cytosol)
   Genes: WP_092342731.1

Genes: WP_092342731.1, WP_092490534.1, WP_092342775.1, WP_092342542.1, WP_092486478.1

Subsystem: Folate Metabolism